Organism: Bacteroides fluxus YIT 12057
Category: Metabolite Pathway / Metabolic
Propagated by homology from SMP0001911

Description
Menaquinol biosynthesis starts with chorismate being metabolized into isochorismate through a isochorismate synthase. Isochorismate then interacts with 2-oxoglutare and a hydrogen ion through a 2-succinyl-5-enolpyruvyl-6-hydroxy-3-cyclohexene-1-carboxylate synthase resulting in the release of a carbon dioxide and a 2-succinyl-5-enolpyruvyl-6-hydroxy-3-cyclohexene-1-carboxylate. The latter compound then interacts with (1R,6R)-2-succinyl-6-hydroxy-2,4-cyclohexadiene-1-carboxylate synthase resulting in the release of a pyruvate and a (1R,6R)-6-hydroxy-2-succinylcyclohexa-2,4-diene-1-carboxylate. This compound is the dehydrated through a o-succinylbenzoate synthase resulting in the release of a water molecule and a 2-succinylbenzoate. This compound then interacts with a coenzyme A and an ATP through a o-succinylbenzoate CoA ligase resulting in the release of a diphosphate, a AMP and a succinylbenzoyl-CoA. The latter compound interacts with a hydrogen ion through a 1,4-dihydroxy-2-naphthoyl-CoA synthase resulting in the release of a water molecule or a 1,4-dihydroxy-2-naphthoyl-CoA. This compound then interacts with water through a 1,4-dihydroxy-2-naphthoyl-CoA thioesterase resulting in the release of a coenzyme A, a hydrogen ion and a 1,4-dihydroxy-2-naphthoate. The 1,4-dihydroxy-2-naphthoate can interact with either farnesylfarnesylgeranyl-PP or octaprenyl diphosphate and a hydrogen ion through a 1,4-dihydroxy-2-naphthoate octaprenyltransferase resulting in a release of a carbon dioxide, a pyrophosphate and a demethylmenaquinol-8. This compound then interacts with SAM through a bifunctional 2-octaprenyl-6-methoxy-1,4-benzoquinone methylase and S-adenosylmethionine:2-DMK methyltransferase resulting in a hydrogen ion, a s-adenosyl-L-homocysteine and a menaquinol.

Reactions among these elements
1. (1R,6R)-6-hydroxy-2-succinylcyclohexa-2,4-diene-1-carboxylate => 2-succinylbenzoate + Water; catalyst:  o-succinylbenzoate synthase
2. 1,4-dihydroxy-2-naphthoate + Hydrogen Ion + Farnesylfarnesylgeranyl-PP => Carbon dioxide + Pyrophosphate + 2-Demethylmenaquinol 8; catalyst: 1,4-dihydroxy-2-naphthoate octaprenyltransferase
3. Octaprenyl diphosphate + 1,4-dihydroxy-2-naphthoate + Hydrogen Ion => Carbon dioxide + Pyrophosphate + 2-Demethylmenaquinol 8; catalyst: 1,4-dihydroxy-2-naphthoate octaprenyltransferase
4. 2-Succinylbenzoyl-CoA + Hydrogen Ion => Water + 1,4-dihydroxy-2-naphthoyl-CoA; catalyst: 1,4-dihydroxy-2-naphthoyl-CoA synthase
5. Chorismate => isochorismate; catalyst: Isochorismate synthase
6. isochorismate + Oxoglutaric acid + Hydrogen Ion => Carbon dioxide + 2-succinyl-5-enolpyruvyl-6-hydroxy-3-cyclohexene-1-carboxylate; catalyst: 2-succinyl-5-enolpyruvyl-6-hydroxy-3-cyclohexene-1-carboxylate synthase

Proteins
Isochorismate synthase; 2-succinyl-5-enolpyruvyl-6-hydroxy-3-cyclohexene-1-carboxylate synthase; Transporter; o-succinylbenzoate synthase; 1,4-dihydroxy-2-naphthoate octaprenyltransferase; Methyltransferase; NADH-quinone oxidoreductase subunit C/D

Genes in the diagram
HMPREF9446_03061, menD, HMPREF9446_03656, HMPREF9446_03064, HMPREF9446_01923, menB, HMPREF9446_01083, menA, menG, HMPREF9446_00183, nuoC, HMPREF9446_03698

Compounds and other labels in the diagram
(1R,6R)-6-hydroxy-2-succinylcyclohexa-2,4-diene-1-carboxylate; 1,4-dihydroxy-2-naphthoate; 1,4-dihydroxy-2-naphthoyl-CoA; 2-Demethylmenaquinol 8; 2-Demethylmenaquinone 8; 2-succinyl-5-enolpyruvyl-6-hydroxy-3-cyclohexene-1-carboxylate; 2-succinylbenzoate; 2-Succinylbenzoyl-CoA; Adenosine monophosphate; Adenosine triphosphate; Carbon dioxide; Chorismate; Coenzyme A; Farnesylfarnesylgeranyl-PP; Hydrogen; Hydrogen Ion; isochorismate; Menaquinol 8; Octaprenyl diphosphate; Oxoglutaric acid; Protein; Pyrophosphate; Pyruvic acid; S-Adenosylhomocysteine; S-Adenosylmethionine; Water

Pathway: Menaquinol Biosythesis (SMP0463147)